Hydrolases: glycosylases (EC 3.2) in the metabolic network seed_Seed171101_1 of Streptococcus pneumoniae (strain ATCC BAA-255 / R6)

- Arbutin 6-phosphate glucohydrolase (rxn03481): beta-D-glucose 6-phosphate + hydroquinone <=> arbutin 6-phosphate + H2O [cytoplasm]. Genes: peg.646 or peg.276 or peg.506. EC 3.2.1.86
- Salicin 6-phosphate glucohydrolase (rxn03482): beta-D-glucose 6-phosphate + salicyl alcohol <=> salicin-6-phosphate + H2O [cytoplasm]. Genes: peg.646 or peg.276 or peg.506. EC 3.2.1.86
- Lactose galactohydrolase (rxn00816): D-galactose + D-glucose <=> alpha-lactose + H2O [cytoplasm]. Genes: peg.565. EC 3.2.1.108, 3.2.1.23
- R03634 (rxn02596): D-galactose + raffinose <=> stachyose + H2O [cytoplasm]. Genes: peg.1711. EC 3.2.1.22
- R05549 (rxn03838): D-galactose + melibiose <=> (2R,3R,4S,5S,6R)-6-[[(2S,3R,4S,5R,6R)-3,4,5-Trihydroxy-6-[[(2S,3R,4S,5R,6R)-3,4,5-trihydroxy-6-(hydroxymethyl)oxan-2-yl]oxymethyl]oxan-2-yl]oxymethyl]oxane-2,3,4,5-tetrol + H2O [cytoplasm]. Genes: peg.1711. EC 3.2.1.22
- Raffinose galactohydrolase (rxn00818): D-galactose + sucrose <=> raffinose + H2O [cytoplasm]. Genes: peg.1711. EC 3.2.1.22
- Raffinose fructohydrolase (rxn01737): raffinose + H2O <=> D-fructose + melibiose [cytoplasm]. Genes: peg.1566. EC 3.2.1.26
- Lactose 6-phosphate 6-phosphogalactohydrolase (rxn02332): alpha-D-galactose 6-phosphate + beta-D-glucose <=> lactose 6-phosphate + H2O [cytoplasm]. Genes: peg.1068 or peg.424. EC 3.2.1.85
- cellobiose glucohydrolase (rxn00222): 2 D-glucose <=> D-cellobiose + H2O [cytoplasm]. Genes: peg.1831 or peg.244. EC 3.2.1.21
- beta-glucosidase (methyl-alpha-D-glucoside) (rxn09978): D-glucose + methanol <=> methyl alpha-D-glucopyranoside + H2O [cytoplasm]. Genes: peg.1831 or peg.244. EC 3.2.1.21
- S-Adenosyl-L-homocysteine homocysteinylribohydrolase (rxn00143): S-adenosyl-L-homocysteine + H2O <=> S-(5-deoxy-D-ribos-5-yl)-L-homocysteine + adenine [cytoplasm]. Genes: peg.894. EC 3.2.2.9
- Sucrose 6-phosphate fructohydrolase (rxn02760): D-glucose 6-phosphate + D-fructose <=> sucrose 6(F)-phosphate + H2O [cytoplasm]. Genes: peg.1566. EC 3.2.1.26
- 6-phospho-beta-glucosidase (rxn09992): D-glucose 6-phosphate + salicyl alcohol <=> salicin-6-phosphate + H2O [cytoplasm]. Genes: peg.646 or peg.276 or peg.506. EC 3.2.1.86
- Arbutin 6-phosphate glucohydrolase (rxn08025): D-glucose 6-phosphate + hydroquinone <=> arbutin 6-phosphate + H2O [cytoplasm]. Genes: peg.646 or peg.276 or peg.506. EC 3.2.1.86
- Methylthioadenosine methylthioribohydrolase (rxn01021): S-methyl-5'-thioadenosine + H2O <=> adenine + 5-(methylsulfanyl)-D-ribose [cytoplasm]. Genes: peg.894. EC 3.2.2.9
- 6-phospho-beta-D-glucosyl-(1->4)-D-glucose 6-phosphoglucohydrolase (rxn00608): D-glucose 6-phosphate + D-glucose + 2 H(+) <=> 6-phospho-beta-D-glucosyl-(1->4)-beta-D-glucose + H2O [cytoplasm]. Genes: peg.646 or peg.276 or peg.506. EC 3.2.1.86
- cellobiose glucohydrolase (rxn00020): 2 beta-D-glucose <=> D-cellobiose + H2O [cytoplasm]. Genes: peg.1831 or peg.244. EC 3.2.1.21
- maltose glucohydrolase (rxn00022): 2 D-glucose <=> D-maltose + H2O [cytoplasm]. Genes: peg.284. EC 3.2.1.20
- melibiose galactohydrolase (rxn00817): D-galactose + D-glucose <=> melibiose + H2O [cytoplasm]. Genes: peg.1711. EC 3.2.1.22, 3.2.1.20
- chitobiose N-acetylglucosaminohydrolase (rxn00016): N,N'-diacetylchitobiose + H2O <=> 2 N-acetyl-D-glucosamine [cytoplasm]. Genes: peg.57. EC 3.2.1.52
- alpha,alpha-Trehalose-6-phosphate phosphoglucohydrolase (rxn00606): D-glucose 6-phosphate + D-glucose <=> alpha,alpha-trehalose 6-phosphate + H2O [cytoplasm]. Genes: peg.1696. EC 3.2.1.93
- beta-glucosidase (rxn09979): Beta Methylglucoside + H2O <=> D-glucose + methanol [cytoplasm]. Genes: peg.1831 or peg.244. EC 3.2.1.21
